L-lysine biosynthesis via DAP pathway in Brevibacillus centrosporus

Class: Amino-acid biosynthesis. Proteins placed by automatic annotation (unreviewed entries).

Sub-pathway: (S)-tetrahydrodipicolinate from L-aspartate
Step 1 of 4: aspartate kinase (EC 2.7.2.4). Genes: SAMN05518846_102194 (A0A1I3NWS6), SAMN05518846_114133 (A0A1I4A3H2), SAMN05518846_11699 (A0A1I4B0B1)
  L-aspartate + ATP = 4-phospho-L-aspartate + ADP [RHEA:23776]
Step 2 of 4: aspartate-semialdehyde dehydrogenase (EC 1.2.1.11). Genes: asd (SAMN05518846_102193, A0A1I3NY34)
  L-aspartate 4-semialdehyde + phosphate + NADP(+) = 4-phospho-L-aspartate + NADPH + H(+) [RHEA:24284]
Step 3 of 4: 4-hydroxy-tetrahydrodipicolinate synthase (EC 4.3.3.7). Genes: dapA (SAMN05518846_101526, A0A1I3M5J8), dapA (SAMN05518846_102195, A0A1I3NWY6)
  L-aspartate 4-semialdehyde + pyruvate = (2S,4S)-4-hydroxy-2,3,4,5-tetrahydrodipicolinate + H2O + H(+) [RHEA:34171]
Step 4 of 4: 4-hydroxy-tetrahydrodipicolinate reductase (EC 1.17.1.8). Genes: dapB (SAMN05518846_11297, A0A1I3YZ32)
  (S)-2,3,4,5-tetrahydrodipicolinate + NADP(+) + H2O = (2S,4S)-4-hydroxy-2,3,4,5-tetrahydrodipicolinate + NADPH + H(+) [RHEA:35331]
  (S)-2,3,4,5-tetrahydrodipicolinate + NAD(+) + H2O = (2S,4S)-4-hydroxy-2,3,4,5-tetrahydrodipicolinate + NADH + H(+) [RHEA:35323]

Sub-pathway: LL-2,6-diaminopimelate from (S)-tetrahydrodipicolinate (acetylase route)
Step 1 of 3: tetrahydrodipicolinate N-acetyltransferase (EC 2.3.1.89). Genes: dapH (SAMN05518846_104245, A0A1I3SNP1)
  (S)-2,3,4,5-tetrahydrodipicolinate + acetyl-CoA + H2O = L-2-acetamido-6-oxoheptanedioate + CoA [RHEA:13085]
Step 3 of 3: N-acetyldiaminopimelate deacetylase (EC 3.5.1.47). Genes: SAMN05518846_104247 (A0A1I3SS87)
  N-acetyl-(2S,6S)-2,6-diaminopimelate + H2O = (2S,6S)-2,6-diaminopimelate + acetate [RHEA:20405]

Sub-pathway: LL-2,6-diaminopimelate from (S)-tetrahydrodipicolinate (succinylase route)
Step 3 of 3: succinyl-diaminopimelate desuccinylase (EC 3.5.1.18). Genes: SAMN05518846_107156 (A0A1I3VUN9), SAMN05518846_112172 (A0A1I3Z4N9), SAMN05518846_12317 (A0A1I4D7J5)
  N-succinyl-(2S,6S)-2,6-diaminopimelate + H2O = (2S,6S)-2,6-diaminopimelate + succinate [RHEA:22608]

Sub-pathway: DL-2,6-diaminopimelate from LL-2,6-diaminopimelate
Step 1 of 1: diaminopimelate epimerase (EC 5.1.1.7). Genes: dapF (SAMN05518846_107264, A0A1I3W2T1)
  (2S,6S)-2,6-diaminopimelate = meso-2,6-diaminopimelate [RHEA:15393]

Sub-pathway: L-lysine from DL-2,6-diaminopimelate
Step 1 of 1: diaminopimelate decarboxylase (EC 4.1.1.20). Genes: lysA (SAMN05518846_105315, A0A1I3UDT8)
  meso-2,6-diaminopimelate + H(+) = L-lysine + CO2 [RHEA:15101]
